One subsystem of EMBL GEMs Cytophaga aurantiaca DSM 3654, a genome-scale metabolic model of Cytophaga aurantiaca DSM 3654: 83 reactions and 31 genes.
The model file names no subsystems; reactions are grouped by the subsystem or pathway that their identifiers have in BiGG, VMH, KEGG or MetaCyc, so a group may be only a fragment of its pathway.

1. Adenylate kinase, EC 2.7.4.3
   AMP + ATP <=> 2 ADP  (cytosol)
   Genes: WP_018341395.1

2. Adentylate kinase (GTP), EC 2.7.4.4
   AMP + GTP <=> ADP + GDP  (cytosol)
   Genes: WP_018341395.1 or WP_018344145.1

3. AMP nucleosidase, EC 3.2.2.4
   AMP + H2O => Adenine + Alpha-D-Ribose 5-phosphate  (cytosol)
   Genes: WP_018344098.1

4. Adenine phosphoribosyltransferase, EC 2.4.2.8
   Adenine + 5-Phospho-alpha-D-ribose 1-diphosphate => AMP + Diphosphate  (cytosol)
   Genes: WP_018344107.1

5. Ap4A synthetase, EC 2.7.7
   2 ATP + H+ => P1,P4-Bis(5'-adenosyl) tetraphosphate + Diphosphate  (cytosol)
   Genes: WP_018344331.1

6. Ap4A hydrolase, EC 3.6.1.41
   P1,P4-Bis(5'-adenosyl) tetraphosphate + H2O => 2 ADP + 2 H+  (cytosol)

7. ATP amine hydrolysis (spontaneous), EC 3.5.4.18
   ATP + H+ + H2O => ITP + Ammonium  (cytosol)
   Genes: none (spontaneous)

8. Adentylate kinase (ITP)
   AMP + ITP <=> ADP + IDP  (cytosol)
   Genes: WP_018341395.1

9. Nucleoside-triphosphatase (ITP), EC 3.6.1.5
   H2O + ITP => H+ + IDP + Phosphate  (cytosol)
   Genes: WP_018344714.1

10. Nucleoside triphosphate pyrophosphorylase (itp), EC 3.6.1.8
   H2O + ITP => H+ + IMP + Diphosphate  (cytosol)
   Genes: WP_033417427.1

11. 5'-nucleotidase (IMP), EC 3.1.3.5
   H2O + IMP => Inosine + Phosphate  (cytosol)
   Genes: WP_026209674.1

12. Insosine kinase, EC 2.7.1.73
   ATP + Inosine => ADP + H+ + IMP  (cytosol)

13. Cytosine deaminase, EC 3.5.4.1
   Cytosine + H+ + H2O => Ammonium + Uracil  (cytosol)
   Genes: WP_018343309.1

14. Uracil phosphoribosyltransferase, EC 2.4.2.9
   5-Phospho-alpha-D-ribose 1-diphosphate + Uracil => Diphosphate + UMP  (cytosol)
   Genes: WP_018341382.1 or WP_018342004.1

15. 5'-nucleotidase (UMP), EC 3.1.3.5
   H2O + UMP => Phosphate + Uridine  (cytosol)
   Genes: WP_018344283.1 or WP_026209674.1

16. Uridine kinase  ATPUridine, EC 2.7.1.48
   ATP + Uridine => ADP + H+ + UMP  (cytosol)
   Genes: WP_018343319.1

17. UMP kinase, EC 2.7.4.4
   ATP + UMP <=> ADP + UDP  (cytosol)
   Genes: WP_018341376.1 or WP_018342694.1

18. Uridine kinase (GTP:Uridine), EC 2.7.1.48
   GTP + Uridine => GDP + H+ + UMP  (cytosol)
   Genes: WP_018343319.1

19. Cytidylate kinase (CMP), EC 2.7.4.25
   ATP + CMP <=> ADP + CDP  (cytosol)
   Genes: WP_018341376.1

20. Nucleoside-diphosphate kinase (ATP:CDP), EC 2.7.4.6
   ATP + CDP <=> ADP + CTP  (cytosol)
   Genes: WP_018341655.1

21. Nucleoside-triphosphatase (CTP), EC 3.6.1.5
   CTP + H2O => CDP + H+ + Phosphate  (cytosol)
   Genes: WP_018344714.1

22. Pyruvate kinase(4), EC 2.7.1.40
   CDP + H+ + Phosphoenolpyruvate => CTP + Pyruvate  (cytosol)
   Genes: WP_018342179.1

23. Nucleoside triphosphate pyrophosphorylase (ctp), EC 3.6.1.8
   CTP + H2O => CMP + H+ + Diphosphate  (cytosol)
   Genes: WP_033417427.1

24. Ribonucleoside triphosphate reductase  CTP, EC 1.17.4.2
   CTP + Reduced thioredoxin => DCTP + H2O + Oxidized thioredoxin  (cytosol)
   Genes: WP_018341765.1

25. DCTP deaminase, EC 3.5.4.13
   DCTP + H+ + H2O => DUTP + Ammonium  (cytosol)
   Genes: WP_018344104.1

26. DUTP diphosphatase, EC 3.6.1.23
   DUTP + H2O => DUMP + H+ + Diphosphate  (cytosol)
   Genes: WP_018341425.1 or WP_033417427.1

27. 5'-nucleotidase (dUMP), EC 3.1.3.89
   DUMP + H2O => Deoxyuridine + Phosphate  (cytosol)
   Genes: WP_018344283.1 or WP_026209674.1

28. Deoxyuridine kinase (ATP:Deoxyuridine), EC 2.7.1.21
   ATP + Deoxyuridine => ADP + DUMP + H+  (cytosol)

29. Thymidylate synthase, EC 2.1.1.45
   DUMP + 5,10-Methylenetetrahydrofolate => 7,8-Dihydrofolate + DTMP  (cytosol)
   Genes: WP_018342536.1

30. DTMP kinase, EC 2.7.4.9
   ATP + DTMP <=> ADP + DTDP  (cytosol)

31. Nucleoside-diphosphate kinase (ATP:dTDP), EC 2.7.4.6
   ATP + DTDP <=> ADP + DTTP  (cytosol)
   Genes: WP_018341655.1

32. Nucleoside triphosphate pyrophosphorylase (dttp), EC 3.6.1.19
   DTTP + H2O => DTMP + H+ + Diphosphate  (cytosol)
   Genes: WP_033417427.1

33. 5'-nucleotidase (dTMP), EC 3.1.3.89
   DTMP + H2O => Phosphate + Thymidine  (cytosol)
   Genes: WP_018344283.1 or WP_026209674.1

34. Thymidine kinase (ATP:thymidine), EC 2.7.1.21
   ATP + Thymidine => ADP + DTMP + H+  (cytosol)

35. Uridylate kinase (dUMP), EC 2.7.4.9
   ATP + DUMP <=> ADP + DUDP  (cytosol)
   Genes: WP_018341376.1

36. Nucleoside-diphosphate kinase (ATP:dUDP), EC 2.7.4.6
   ATP + DUDP <=> ADP + DUTP  (cytosol)
   Genes: WP_018341655.1

37. Nucleoside-diphosphate kinase (ATP:dCDP), EC 2.7.4.6
   ATP + DCDP <=> ADP + DCTP  (cytosol)
   Genes: WP_018341655.1

38. Nucleoside triphosphate pyrophosphorylase (dctp), EC 3.6.1.65
   DCTP + H2O => DCMP + H+ + Diphosphate  (cytosol)
   Genes: WP_033417427.1

39. Cytidylate kinase (dCMP), EC 2.7.4.25
   ATP + DCMP <=> ADP + DCDP  (cytosol)
   Genes: WP_018341376.1

40. 5'-nucleotidase (dCMP), EC 3.1.3.89
   DCMP + H2O => Deoxycytidine + Phosphate  (cytosol)
   Genes: WP_026209674.1

41. Ribonucleoside-diphosphate reductase (CDP), EC 1.17.4.1
   CDP + Reduced thioredoxin => DCDP + H2O + Oxidized thioredoxin  (cytosol)
   Genes: WP_018341368.1 or WP_018344072.1 or (WP_018341965.1 and WP_018341966.1) or (WP_018341765.1 and WP_018341965.1 and WP_018341966.1)

42. GTP diphosphohydrolase, EC 3.6.1.5
   GTP + 2 H2O => GMP + 2 H+ + 2 Phosphate  (cytosol)
   Genes: WP_018343429.1

43. Guanylate kinase (GMP:ATP), EC 2.7.4.8
   ATP + GMP <=> ADP + GDP  (cytosol)
   Genes: WP_018344145.1

44. 5'-nucleotidase (GMP), EC 3.1.3.5
   GMP + H2O => Guanosine + Phosphate  (cytosol)
   Genes: WP_026209674.1

45. Guanosine kinase, EC 2.7.1.73
   ATP + Guanosine => ADP + GMP + H+  (cytosol)

46. GTP amine hydrolysis (spontaneous)
   GTP + H+ + H2O => Ammonium + XTP  (cytosol)
   Genes: none (spontaneous)

47. Nucleoside triphosphate pyrophosphorylase (xtp), EC 3.6.1.66
   H2O + XTP => H+ + Diphosphate + Xanthosine 5'-phosphate  (cytosol)
   Genes: WP_018343320.1

48. 5'-nucleotidase (XMP), EC 3.1.3.5
   H2O + Xanthosine 5'-phosphate => Phosphate + Xanthosine  (cytosol)
   Genes: WP_026209674.1

49. Nucleoside-diphosphate kinase (ATP:GDP), EC 2.7.4.6
   ATP + GDP <=> ADP + GTP  (cytosol)
   Genes: WP_018341655.1

50. Nucleoside-diphosphate kinase (ATP:UDP), EC 2.7.4.6
   ATP + UDP <=> ADP + UTP  (cytosol)
   Genes: WP_018341655.1

51. Nucleoside triphosphate pyrophosphorylase (utp), EC 3.6.1.8
   H2O + UTP => H+ + Diphosphate + UMP  (cytosol)
   Genes: WP_033417427.1

52. Ribonucleoside triphosphate reductase  UTP, EC 1.17.4.2
   Reduced thioredoxin + UTP => DUTP + H2O + Oxidized thioredoxin  (cytosol)
   Genes: WP_018341765.1

53. Nicotinate-nucleotide adenylyltransferase, EC 2.7.7.18
   ATP + H+ + Nicotinate D-ribonucleotide <=> Deamino-NAD+ + Diphosphate  (cytosol)
   Genes: WP_018344144.1

54. 5'-nucleotidase (CMP), EC 3.1.3.91
   CMP + H2O => Cytidine + Phosphate  (cytosol)
   Genes: WP_026209674.1

55. ATP:cytidine 5'-phosphotransferase, EC 2.7.1.48
   ATP + Cytidine => ADP + CMP + H+  (cytosol)
   Genes: WP_018343319.1

56. Cytidine kinase (GTP), EC 2.7.1.48
   Cytidine + GTP => CMP + GDP + H+  (cytosol)
   Genes: WP_018343319.1

57. 5'-nucleotidase (AMP), EC 3.1.3.5
   AMP + H2O => Adenosine + Phosphate  (cytosol)
   Genes: WP_026209674.1

58. Adenosine kinase, EC 2.7.1.74
   Adenosine + ATP => ADP + AMP + H+  (cytosol)
   Genes: WP_018341395.1 or WP_018342642.1

59. Nucleoside-triphosphatase (GTP), EC 3.6.5.6
   GTP + H2O => GDP + H+ + Phosphate  (cytosol)
   Genes: WP_018344714.1

60. Nucleoside triphosphate pyrophosphorylase (gtp), EC 3.6.1.8
   GTP + H2O => GMP + H+ + Diphosphate  (cytosol)
   Genes: WP_033417427.1

61. Nucleoside triphosphate pyrophosphorylase (atp), EC 3.6.1.8
   ATP + H2O => AMP + H+ + Diphosphate  (cytosol)
   Genes: WP_033417427.1

62. Pyruvate kinase(2), EC 2.7.1.40
   H+ + Phosphoenolpyruvate + UDP => Pyruvate + UTP  (cytosol)
   Genes: WP_018342179.1

63. Pyruvate kinase(3), EC 2.7.1.40
   GDP + H+ + Phosphoenolpyruvate => GTP + Pyruvate  (cytosol)
   Genes: WP_018342179.1

64. Ribonucleoside-diphosphate reductase (ADP), EC 1.17.4.1
   ADP + Reduced thioredoxin => DADP + H2O + Oxidized thioredoxin  (cytosol)
   Genes: WP_018341368.1 or WP_018344072.1 or (WP_018341965.1 and WP_018341966.1) or (WP_018341765.1 and WP_018341965.1 and WP_018341966.1)

65. Deoxyadenylate kinase, EC 2.7.4.3
   ATP + DAMP <=> ADP + DADP  (cytosol)
   Genes: WP_018341395.1 or WP_018342203.1

66. Nucleoside-diphosphate kinase (ATP:dADP), EC 2.7.4.6
   ATP + DADP <=> ADP + DATP  (cytosol)
   Genes: WP_018341655.1

67. DATP amine hydrolysis (spontaneous)
   DATP + H+ + H2O => DITP + Ammonium  (cytosol)
   Genes: none (spontaneous)

68. Nucleoside triphosphate pyrophosphorylase (ditp), EC 3.6.1.66
   DITP + H2O => DIMP + H+ + Diphosphate  (cytosol)
   Genes: WP_018343320.1 or WP_033417427.1

69. 5'-nucleotidase (dIMP)
   DIMP + H2O => Deoxyinosine + Phosphate  (cytosol)

70. Purine-nucleoside phosphorylase (Deoxyinosine), EC 2.4.2.4
   Deoxyinosine + Phosphate <=> 2-Deoxy-D-ribose 1-phosphate + Hypoxanthine  (cytosol)

71. Purine-nucleoside phosphorylase (Deoxyguanosine), EC 2.4.2.4
   Deoxyguanosine + Phosphate <=> 2-Deoxy-D-ribose 1-phosphate + Guanine  (cytosol)

72. Guanine phosphoribosyltransferase, EC 2.4.2.8
   Guanine + 5-Phospho-alpha-D-ribose 1-diphosphate => GMP + Diphosphate  (cytosol)
   Genes: WP_018344107.1

73. Nucleoside triphosphate pyrophosphorylase (datp), EC 3.6.1.19
   DATP + H2O => DAMP + H+ + Diphosphate  (cytosol)
   Genes: WP_033417427.1

74. 5'-nucleotidase (dAMP), EC 3.1.3.89
   DAMP + H2O => Deoxyadenosine + Phosphate  (cytosol)
   Genes: WP_026209674.1

75. Ribonucleoside-diphosphate reductase (GDP), EC 1.17.4.1
   GDP + Reduced thioredoxin => DGDP + H2O + Oxidized thioredoxin  (cytosol)
   Genes: WP_018341368.1 or WP_018344072.1 or (WP_018341965.1 and WP_018341966.1) or (WP_018341765.1 and WP_018341965.1 and WP_018341966.1)

76. Deoxyguanylate kinase (dGMP:ATP), EC 2.7.4.8
   ATP + DGMP <=> ADP + DGDP  (cytosol)

77. Nucleoside-diphosphate kinase (ATP:dGDP), EC 2.7.4.6
   ATP + DGDP <=> ADP + DGTP  (cytosol)
   Genes: WP_018341655.1

78. Nucleoside triphosphate pyrophosphorylase (dgtp), EC 3.6.1.19
   DGTP + H2O => DGMP + H+ + Diphosphate  (cytosol)
   Genes: WP_033417427.1

79. 5'-nucleotidase (dGMP), EC 3.1.3.89
   DGMP + H2O => Deoxyguanosine + Phosphate  (cytosol)
   Genes: WP_026209674.1

80. Nucleoside triphosphate tripolyhydrolase, EC 3.1.5.1
   DGTP + H2O => Deoxyguanosine + Inorganic triphosphate  (cytosol)
   Genes: WP_018345152.1

81. Ribonucleoside-diphosphate reductase (UDP), EC 1.17.4.1
   Reduced thioredoxin + UDP => DUDP + H2O + Oxidized thioredoxin  (cytosol)
   Genes: WP_018341368.1 or WP_018344072.1 or (WP_018341965.1 and WP_018341966.1) or (WP_018341765.1 and WP_018341965.1 and WP_018341966.1)

82. Ribonucleoside triphosphate reductase  ATP, EC 1.17.4.2
   ATP + Reduced thioredoxin => DATP + H2O + Oxidized thioredoxin  (cytosol)
   Genes: WP_018341765.1

83. Ribonucleoside triphosphate reductase  GTP, EC 1.17.4.2
   GTP + Reduced thioredoxin => DGTP + H2O + Oxidized thioredoxin  (cytosol)
   Genes: WP_018341765.1

Subsystem: Nucleotide Salvage Pathway